Glycogen biosynthesis in Roseateles asaccharophilus

Class: Glycan biosynthesis. Proteins placed by automatic annotation (unreviewed entries).

Other members. Genes: glgB (DFR39_108122, A0A4R6N0K5)
